Pentose phosphate pathway in Clostridium argentinense CDC 2741

Class: Carbohydrate degradation. Proteins placed by automatic annotation (unreviewed entries).

Sub-pathway: D-ribose 5-phosphate from D-ribulose 5-phosphate (non-oxidative stage)
Step 1 of 1: ribose-5-phosphate isomerase (EC 5.3.1.6). Genes: rpiA (U732_735, A0A0C1QU64)
  aldehydo-D-ribose 5-phosphate = D-ribulose 5-phosphate [RHEA:14657]
